# Staphylococcus saprophyticus FDAARGOS_168

Carbohydrate-active enzymes of this genome, by CAZy family (locus or protein name [GenBank protein]).
Taxonomy ID: 29385
Lineage: cellular organisms; Bacteria; Bacillati; Bacillota; Bacilli; Caryophanales; Staphylococcaceae; Staphylococcus
Glycoside Hydrolases (GH) in 19 proteins; GlycosylTransferases (GT) in 21 proteins; Carbohydrate Esterases (CE) in 1 proteins; Carbohydrate-Binding Modules (CBM) in 5 proteins

GH1
  AL528_04870 (fragment) [AMG19570.1]
  AL528_04310 (fragment) [AMG19471.2]
GH2
  AL528_03015 [AMG19243.1]
  AL528_02980 (fragment) [AMG19237.1]
  AL528_02985 (fragment) [AMG19238.2]
GH13
  AL528_09160 [AMG20354.1]
  AL528_01610 [AMG18996.1]
GH25
  AL528_02110 [AMG19084.1]
GH32
  AL528_06650 [AMG19905.1]
GH73
  AL528_07895 [AMG20111.1]
  AL528_12845 [AMG21104.1]
  AL528_11630 [AMG20825.1]
  AL528_10945 [AMG20696.1]
  AL528_05430 [AMG19679.1]
GH170
  AL528_05390 [AMG19671.1]
GHnc
  AL528_03075 [AMG19254.1]
  AL528_06385 [AMG19858.1]
  AL528_03070 [AMG19253.1]
  AL528_04795 [AMG19557.1]
GT1
  AL528_02555 [AMG19165.1]
GT2
  AL528_00510 [AMG18806.1]
  AL528_02885 [AMG19222.1]
  AL528_02835 [AMG19213.1]
  AL528_03025 [AMG19245.1]
  AL528_04200 [AMG19453.1]
  AL528_10865 [AMG20684.1]
  AL528_00190 [AMG18742.1]
  AL528_13070 [AVC42119.1]
GT4
  AL528_05100 [AMG19615.1]
  AL528_03040 [AMG19248.1]
  AL528_09360 [AMG20393.1]
GT8
  AL528_03045 [AMG19249.1]
GT26
  AL528_00530 [AMG18810.1]
GT28
  AL528_09540 [AMG20427.1]
  AL528_11765 [AMG20849.1]
GT51
  AL528_07035 [AMG19980.1]
  AL528_08105 [AMG20150.1]
  AL528_09400 [AMG20401.1]
GT119
  AL528_06435 [AMG19867.1]
  AL528_11320 [AMG20764.1]
CE9
  AL528_00205 [AMG18745.1]
CBM50
  AL528_09260 [AMG20373.1]
CBM50+CBM50
  AL528_00405 [AMG18785.1]
  AL528_12635 [AMG21012.1]
CBM50+CBM50+CBM50
  AL528_01665 [AMG19006.1]
  AL528_02050 [AMG19074.1]